One subsystem of AGORA2 Achromobacter xylosoxidans ERR2221245, a genome-scale metabolic model of Achromobacter xylosoxidans ERR2221245, version 2.01: 19 reactions and 41 genes.

1. aspartate kinase, irreversible
   L-aspartate + ATP → 4-Phospho-L-aspartate + ADP  (cytosol)
   Genes: ERR2221245.contigs.RAST.CDS.2106

2. aspartate-semialdehyde dehydrogenase, EC 1.2.1.11
   L-Aspartate 4-semialdehyde + NADP+ + phosphate ⇌ 4-Phospho-L-aspartate + H+ + NADPH  (cytosol)
   Genes: ERR2221245.contigs.RAST.CDS.1799

3. Choline sulfate sulfohydrolase, EC 3.1.6.6
   Choline sulfate + H2O → Choline + H+ + sulfate  (cytosol)
   Genes: ERR2221245.contigs.RAST.CDS.4082

4. choline dehydrogenase, EC 1.1.1.-, 1.1.1.1
   Choline + NAD+ → betaine aldehyde + H+ + NADH  (cytosol)
   Genes: ERR2221245.contigs.RAST.CDS.4084 or ERR2221245.contigs.RAST.CDS.4068 or ERR2221245.contigs.RAST.CDS.6091 or ERR2221245.contigs.RAST.CDS.2602

5. betaine-aldehyde dehydrogenase, EC 1.2.1.8
   betaine aldehyde + H2O + NAD+ → glycine betaine + 2 H+ + NADH  (cytosol)
   Genes: ERR2221245.contigs.RAST.CDS.1373

6. betaine-aldehyde dehydrogenase, EC 1.2.1.8
   betaine aldehyde + H2O + NADP+ → glycine betaine + 2 H+ + NADPH  (cytosol)
   Genes: ERR2221245.contigs.RAST.CDS.1373

7. homoserine dehydrogenase (NADH), EC 1.1.1.3
   L-homoserine + NAD+ ⇌ L-Aspartate 4-semialdehyde + H+ + NADH  (cytosol)
   Genes: ERR2221245.contigs.RAST.CDS.3284 or ERR2221245.contigs.RAST.CDS.5175

8. homoserine dehydrogenase (NADPH), EC 1.1.1.3
   L-homoserine + NADP+ ⇌ L-Aspartate 4-semialdehyde + H+ + NADPH  (cytosol)
   Genes: ERR2221245.contigs.RAST.CDS.3284 or ERR2221245.contigs.RAST.CDS.5175

9. homoserine kinase, EC 2.7.1.39
   ATP + L-homoserine → ADP + H+ + O-phosphonato-L-homoserine(2-)  (cytosol)
   Genes: ERR2221245.contigs.RAST.CDS.1823

10. Threonine Synthase, EC 4.2.3.1
   H2O + O-phosphonato-L-homoserine(2-) → phosphate + L-threonine  (cytosol)
   Genes: ERR2221245.contigs.RAST.CDS.5176 or ERR2221245.contigs.RAST.CDS.5564 or ERR2221245.contigs.RAST.CDS.4862

11. Threonine Aldolase, EC 4.1.2.5
   L-threonine ⇌ Acetaldehyde + Glycine  (cytosol)
   Genes: ERR2221245.contigs.RAST.CDS.3844 or ERR2221245.contigs.RAST.CDS.4884 or ERR2221245.contigs.RAST.CDS.375

12. glycine-cleavage complex, EC 1.4.4.2
   Glycine + H+ + Lipoylprotein → S-Aminomethyldihydrolipoylprotein + CO2  (cytosol)
   Genes: ERR2221245.contigs.RAST.CDS.3606

13. glycine cleavage complex, EC 2.1.2.10
   S-Aminomethyldihydrolipoylprotein + 5,6,7,8-Tetrahydrofolate → Dihydrolipolprotein + 5,10-Methylenetetrahydrofolate + Ammonium  (cytosol)
   Genes: ERR2221245.contigs.RAST.CDS.3607 and ERR2221245.contigs.RAST.CDS.3608

14. glycine-cleavage complex, EC 1.8.1.4
   Dihydrolipolprotein + NAD+ → H+ + Lipoylprotein + NADH  (cytosol)
   Genes: ERR2221245.contigs.RAST.CDS.5425 or (ERR2221245.contigs.RAST.CDS.3607 and ERR2221245.contigs.RAST.CDS.3606) or unknown genes and ERR2221245.contigs.RAST.CDS.3607)

15. Glycine Hydroxymethyltransferase, Reversible, EC 2.1.2.1
   L-serine + 5,6,7,8-Tetrahydrofolate ⇌ Glycine + H2O + 5,10-Methylenetetrahydrofolate  (cytosol)
   Genes: ERR2221245.contigs.RAST.CDS.848

16. L-Threonine Deaminase, EC 4.3.1.19
   L-threonine → 2-Oxobutanoate + Ammonium  (cytosol)
   Genes: ERR2221245.contigs.RAST.CDS.4681 or (ERR2221245.contigs.RAST.CDS.5855 or ERR2221245.contigs.RAST.CDS.3128)

17. 3-Phospho-D-glycerateNAD+ 2-oxidoreductase, EC 1.1.1.95
   3-Phospho-D-glycerate + NAD+ ⇌ 3-phosphonatooxypyruvate(3-) + H+ + NADH  (cytosol)
   Genes: ERR2221245.contigs.RAST.CDS.5696 or ERR2221245.contigs.RAST.CDS.388 or ERR2221245.contigs.RAST.CDS.3405 or ERR2221245.contigs.RAST.CDS.4467 or ERR2221245.contigs.RAST.CDS.710 or ERR2221245.contigs.RAST.CDS.3955 or ERR2221245.contigs.RAST.CDS.3451 or ERR2221245.contigs.RAST.CDS.3786 or ERR2221245.contigs.RAST.CDS.1256 or ERR2221245.contigs.RAST.CDS.3769 or ERR2221245.contigs.RAST.CDS.4408 or ERR2221245.contigs.RAST.CDS.3874

18. Phosphoserine Transaminase, EC 2.6.1.52
   3-phosphonatooxypyruvate(3-) + L-glutamate → 2-Oxoglutarate + O-Phospho-L-serine  (cytosol)
   Genes: ERR2221245.contigs.RAST.CDS.5005

19. Phosphoserine Phosphatase (L-Serine), EC 3.1.3.3
   H2O + O-Phospho-L-serine → phosphate + L-serine  (cytosol)
   Genes: ERR2221245.contigs.RAST.CDS.2338 or ERR2221245.contigs.RAST.CDS.5438 or ERR2221245.contigs.RAST.CDS.4782

Genes: ERR2221245.contigs.RAST.CDS.1799, ERR2221245.contigs.RAST.CDS.2106, ERR2221245.contigs.RAST.CDS.1373, ERR2221245.contigs.RAST.CDS.4084, ERR2221245.contigs.RAST.CDS.4068, ERR2221245.contigs.RAST.CDS.6091, ERR2221245.contigs.RAST.CDS.2602, ERR2221245.contigs.RAST.CDS.4082, ERR2221245.contigs.RAST.CDS.3606, ERR2221245.contigs.RAST.CDS.3607, ERR2221245.contigs.RAST.CDS.3608, ERR2221245.contigs.RAST.CDS.5425, ERR2221245.contigs.RAST.CDS.848, ERR2221245.contigs.RAST.CDS.3284, ERR2221245.contigs.RAST.CDS.5175, ERR2221245.contigs.RAST.CDS.1823, ERR2221245.contigs.RAST.CDS.5696, ERR2221245.contigs.RAST.CDS.388, ERR2221245.contigs.RAST.CDS.3405, ERR2221245.contigs.RAST.CDS.4467, ERR2221245.contigs.RAST.CDS.710, ERR2221245.contigs.RAST.CDS.3955, ERR2221245.contigs.RAST.CDS.3451, ERR2221245.contigs.RAST.CDS.3786, ERR2221245.contigs.RAST.CDS.1256, ERR2221245.contigs.RAST.CDS.3769, ERR2221245.contigs.RAST.CDS.4408, ERR2221245.contigs.RAST.CDS.3874, ERR2221245.contigs.RAST.CDS.5005, ERR2221245.contigs.RAST.CDS.2338, ERR2221245.contigs.RAST.CDS.5438, ERR2221245.contigs.RAST.CDS.4782, ERR2221245.contigs.RAST.CDS.3844, ERR2221245.contigs.RAST.CDS.4884, ERR2221245.contigs.RAST.CDS.375, ERR2221245.contigs.RAST.CDS.4681, ERR2221245.contigs.RAST.CDS.5855, ERR2221245.contigs.RAST.CDS.3128, ERR2221245.contigs.RAST.CDS.5176, ERR2221245.contigs.RAST.CDS.5564, ERR2221245.contigs.RAST.CDS.4862

Subsystem: Glycine, serine, alanine, and threonine metabolism